Organism: Salegentibacter mishustinae. Proteins placed by automatic annotation (unreviewed entries).

Member: beta-ketoacyl-[acyl-carrier-protein] synthase III (EC 2.3.1.180). Genes: fabH (APR42_08140, A0A0Q9Z4C0), fabH (APR42_06075, A0A0Q9ZHM0)
  malonyl-[ACP] + acetyl-CoA + H(+) = 3-oxobutanoyl-[ACP] + CO2 + CoA [RHEA:12080]
Member: 3-oxoacyl-[acyl-carrier-protein] reductase (EC 1.1.1.100). Genes: APR42_05310 (A0A0Q9ZLP2)
  a (3R)-hydroxyacyl-[ACP] + NADP(+) = a 3-oxoacyl-[ACP] + NADPH + H(+) [RHEA:17397]
Member: beta-ketoacyl-[acyl-carrier-protein] synthase I (EC 2.3.1.41); beta-ketoacyl-[acyl-carrier-protein] synthase II (EC 2.3.1.179). Genes: APR42_14375 (A0A0Q9ZAD5)
  a fatty acyl-[ACP] + malonyl-[ACP] + H(+) = a 3-oxoacyl-[ACP] + holo-[ACP] + CO2 [RHEA:22836]
  (9Z)-hexadecenoyl-[ACP] + malonyl-[ACP] + H(+) = 3-oxo-(11Z)-octadecenoyl-[ACP] + holo-[ACP] + CO2 [RHEA:55040]
Other members. Genes: acpP (APR42_14370, A0A0Q9ZAC2), APR42_08145 (A0A0Q9ZGF9)

Pathway: fatty acid biosynthesis (lipid metabolism) in Salegentibacter mishustinae.
